Urea cycle in Wallemia mellicola CBS 633.66

Class: Nitrogen metabolism. Proteins placed by automatic annotation (unreviewed entries).

Sub-pathway: L-ornithine and urea from L-arginine
Step 1 of 1: arginase (EC 3.5.3.1). Genes: WALSEDRAFT_61487 (I4Y620)
  L-arginine + H2O = urea + L-ornithine [RHEA:20569]
